# OBART01G04210 targets (part 1 of 7)

Organism: Oryza barthii
Source: PlantRegMap
Method: promoter scan with the factor's binding motif, no further support

Genes with the motif in their promoter (13845):
Adh1, C20ox2, COQ5, COQ6, CYP-1, EIF6, EPlOBAG00000000010, EPlOBAG00000000015, EPlOBAG00000000029, EPlOBAG00000000032, EPlOBAG00000000047, EPlOBAG00000000051, EPlOBAG00000000053, EPlOBAG00000000076, EPlOBAG00000000077, EPlOBAG00000000086, EPlOBAG00000000088, EPlOBAG00000000093, EPlOBAG00000000095, EPlOBAG00000000097, EPlOBAG00000000119, EPlOBAG00000000120, EPlOBAG00000000169, EPlOBAG00000000173, EPlOBAG00000000205,
EPlOBAG00000000206, EPlOBAG00000000211, EPlOBAG00000000226, EPlOBAG00000000227, EPlOBAG00000000228, EPlOBAG00000000229, EPlOBAG00000000230, EPlOBAG00000000231, EPlOBAG00000000233, EPlOBAG00000000235, EPlOBAG00000000236, EPlOBAG00000000238, EPlOBAG00000000239, EPlOBAG00000000240, EPlOBAG00000000242, EPlOBAG00000000244, EPlOBAG00000000245, EPlOBAG00000000246, EPlOBAG00000000247, EPlOBAG00000000248, EPlOBAG00000000251, EPlOBAG00000000253, EPlOBAG00000000259, EPlOBAG00000000260, EPlOBAG00000000263,
EPlOBAG00000000265, EPlOBAG00000000269, EPlOBAG00000000271, EPlOBAG00000000274, EPlOBAG00000000276, EPlOBAG00000000277, EPlOBAG00000000278, EPlOBAG00000000280, EPlOBAG00000000284, EPlOBAG00000000285, EPlOBAG00000000291, EPlOBAG00000000295, EPlOBAG00000000319, EPlOBAG00000000321, EPlOBAG00000000342, EPlOBAG00000000346, EPlOBAG00000000348, EPlOBAG00000000365, EPlOBAG00000000375, EPlOBAG00000000380, EPlOBAG00000000382, EPlOBAG00000000404, EPlOBAG00000000406, EPlOBAG00000000409, EPlOBAG00000000412,
EPlOBAG00000000415, EPlOBAG00000000419, EPlOBAG00000000421, EPlOBAG00000000427, EPlOBAG00000000430, EPlOBAG00000000432, EPlOBAG00000000433, EPlOBAG00000000438, EPlOBAG00000000439, EPlOBAG00000000441, EPlOBAG00000000445, EPlOBAG00000000446, EPlOBAG00000000448, EPlOBAG00000000454, EPlOBAG00000000455, EPlOBAG00000000465, EPlOBAG00000000473, EPlOBAG00000000483, EPlOBAG00000000492, EPlOBAG00000000494, EPlOBAG00000000495, EPlOBAG00000000507, EPlOBAG00000000510, EPlOBAG00000000511, EPlOBAG00000000520,
EPlOBAG00000000526, EPlOBAG00000000568, EPlOBAG00000000582, EPlOBAG00000000593, EPlOBAG00000000612, EPlOBAG00000000615, EPlOBAG00000000624, EPlOBAG00000000631, EPlOBAG00000000653, EPlOBAG00000000673, EPlOBAG00000000679, EPlOBAG00000000691, EPlOBAG00000000705, EPlOBAG00000000712, EPlOBAG00000000727, EPlOBAG00000000756, EPlOBAG00000000804, EPlOBAG00000000808, EPlOBAG00000000815, EPlOBAG00000000817, EPlOBAG00000000824, EPlOBAG00000000835, EPlOBAG00000000846, EPlOBAG00000000882, EPlOBAG00000000986,
EPlOBAG00000001045, EPlOBAG00000001050, EPlOBAG00000001079, EPlOBAG00000001089, EPlOBAG00000001095, EPlOBAG00000001096, EPlOBAG00000001109, EPlOBAG00000001115, EPlOBAG00000001235, EPlOBAG00000001287, EPlOBAG00000001295, EPlOBAG00000001299, EPlOBAG00000001311, EPlOBAG00000001376, EPlOBAG00000001379, EPlOBAG00000001410, EPlOBAG00000001416, EPlOBAG00000001435, EPlOBAG00000001438, EPlOBAG00000001440, EPlOBAG00000001457, EPlOBAG00000001459, EPlOBAG00000001490, EPlOBAG00000001547, EPlOBAG00000001558,
EPlOBAG00000001580, EPlOBAG00000001602, EPlOBAG00000001636, EPlOBAG00000001680, EPlOBAG00000001691, EPlOBAG00000001735, EPlOBAG00000001862, EPlOBAG00000001864, EPlOBAG00000001872, EPlOBAG00000001885, EPlOBAG00000001889, EPlOBAG00000001904, EPlOBAG00000001913, EPlOBAG00000001915, EPlOBAG00000001946, EPlOBAG00000001949, EPlOBAG00000001950, EPlOBAG00000001953, EPlOBAG00000001957, EPlOBAG00000001958, EPlOBAG00000001959, EPlOBAG00000001976, EPlOBAG00000001989, EPlOBAG00000002087, EPlOBAG00000002092,
EPlOBAG00000002101, EPlOBAG00000002108, EPlOBAG00000002113, EPlOBAG00000002151, EPlOBAG00000002172, EPlOBAG00000002178, EPlOBAG00000002188, EPlOBAG00000002189, EPlOBAG00000002193, EPlOBAG00000002198, EPlOBAG00000002199, EPlOBAG00000002209, EPlOBAG00000002233, EPlOBAG00000002245, EPlOBAG00000002256, EPlOBAG00000002260, EPlOBAG00000002265, EPlOBAG00000002267, EPlOBAG00000002298, EPlOBAG00000002306, EPlOBAG00000002312, EPlOBAG00000002322, EPlOBAG00000002325, EPlOBAG00000002330, EPlOBAG00000002336,
EPlOBAG00000002358, EPlOBAG00000002367, EPlOBAG00000002379, EPlOBAG00000002386, EPlOBAG00000002392, EPlOBAG00000002403, EPlOBAG00000002407, EPlOBAG00000002413, EPlOBAG00000002420, EPlOBAG00000002429, EPlOBAG00000002437, EPlOBAG00000002462, EPlOBAG00000002475, EPlOBAG00000002488, EPlOBAG00000002504, EPlOBAG00000002506, EPlOBAG00000002526, EPlOBAG00000002539, EPlOBAG00000002547, EPlOBAG00000002549, EPlOBAG00000002556, EPlOBAG00000002561, EPlOBAG00000002568, EPlOBAG00000002574, EPlOBAG00000002581,
EPlOBAG00000002605, EPlOBAG00000002621, EPlOBAG00000002633, EPlOBAG00000002639, EPlOBAG00000002640, EPlOBAG00000002648, EPlOBAG00000002653, EPlOBAG00000002684, EPlOBAG00000002709, EPlOBAG00000002740, EPlOBAG00000002764, EPlOBAG00000002784, EPlOBAG00000002796, EPlOBAG00000002802, EPlOBAG00000002805, EPlOBAG00000002811, EPlOBAG00000002812, GCP1, LSM4, LSM5, LSM8, MCM7, MED10, MED18, MED20,
MED4, MED6, MENG, MLO, MOCS3, NBP35, NCS6, OBART01G00020, OBART01G00030, OBART01G00070, OBART01G00100, OBART01G00110, OBART01G00150, OBART01G00220, OBART01G00250, OBART01G00310, OBART01G00320, OBART01G00340, OBART01G00370, OBART01G00380, OBART01G00430, OBART01G00470, OBART01G00480, OBART01G00510, OBART01G00520,
OBART01G00530, OBART01G00540, OBART01G00560, OBART01G00570, OBART01G00590, OBART01G00610, OBART01G00640, OBART01G00670, OBART01G00720, OBART01G00730, OBART01G00770, OBART01G00780, OBART01G00800, OBART01G00820, OBART01G00830, OBART01G00870, OBART01G00890, OBART01G00910, OBART01G00940, OBART01G00950, OBART01G00970, OBART01G00980, OBART01G01070, OBART01G01160, OBART01G01190,
OBART01G01230, OBART01G01240, OBART01G01260, OBART01G01280, OBART01G01290, OBART01G01310, OBART01G01340, OBART01G01350, OBART01G01370, OBART01G01390, OBART01G01430, OBART01G01460, OBART01G01470, OBART01G01480, OBART01G01530, OBART01G01550, OBART01G01560, OBART01G01600, OBART01G01610, OBART01G01660, OBART01G01680, OBART01G01690, OBART01G01710, OBART01G01760, OBART01G01770,
OBART01G01790, OBART01G01800, OBART01G01810, OBART01G01820, OBART01G01850, OBART01G01870, OBART01G01900, OBART01G01940, OBART01G01950, OBART01G01960, OBART01G01970, OBART01G02000, OBART01G02010, OBART01G02030, OBART01G02160, OBART01G02170, OBART01G02290, OBART01G02310, OBART01G02350, OBART01G02400, OBART01G02440, OBART01G02460, OBART01G02500, OBART01G02510, OBART01G02530,
OBART01G02540, OBART01G02550, OBART01G02570, OBART01G02580, OBART01G02590, OBART01G02610, OBART01G02620, OBART01G02640, OBART01G02650, OBART01G02680, OBART01G02690, OBART01G02700, OBART01G02710, OBART01G02760, OBART01G02770, OBART01G02790, OBART01G02800, OBART01G02810, OBART01G02840, OBART01G02920, OBART01G02930, OBART01G02970, OBART01G02990, OBART01G03000, OBART01G03070,
OBART01G03080, OBART01G03090, OBART01G03100, OBART01G03120, OBART01G03140, OBART01G03150, OBART01G03170, OBART01G03190, OBART01G03330, OBART01G03350, OBART01G03370, OBART01G03380, OBART01G03390, OBART01G03400, OBART01G03430, OBART01G03440, OBART01G03450, OBART01G03460, OBART01G03470, OBART01G03480, OBART01G03490, OBART01G03510, OBART01G03520, OBART01G03560, OBART01G03580,
OBART01G03640, OBART01G03670, OBART01G03690, OBART01G03710, OBART01G03720, OBART01G03730, OBART01G03740, OBART01G03760, OBART01G03770, OBART01G03780, OBART01G03790, OBART01G03810, OBART01G03820, OBART01G03840, OBART01G03860, OBART01G03870, OBART01G03880, OBART01G03890, OBART01G03930, OBART01G03940, OBART01G03960, OBART01G03970, OBART01G04070, OBART01G04100, OBART01G04120,
OBART01G04130, OBART01G04140, OBART01G04150, OBART01G04160, OBART01G04170, OBART01G04200, OBART01G04210, OBART01G04270, OBART01G04350, OBART01G04400, OBART01G04410, OBART01G04470, OBART01G04480, OBART01G04500, OBART01G04510, OBART01G04580, OBART01G04590, OBART01G04610, OBART01G04630, OBART01G04640, OBART01G04680, OBART01G04690, OBART01G04720, OBART01G04750, OBART01G04760,
OBART01G04780, OBART01G04790, OBART01G04800, OBART01G04810, OBART01G04860, OBART01G04870, OBART01G04880, OBART01G04920, OBART01G04960, OBART01G04970, OBART01G05000, OBART01G05040, OBART01G05050, OBART01G05070, OBART01G05080, OBART01G05100, OBART01G05140, OBART01G05160, OBART01G05190, OBART01G05200, OBART01G05210, OBART01G05220, OBART01G05230, OBART01G05250, OBART01G05260,
OBART01G05270, OBART01G05290, OBART01G05300, OBART01G05310, OBART01G05340, OBART01G05350, OBART01G05370, OBART01G05430, OBART01G05460, OBART01G05470, OBART01G05490, OBART01G05510, OBART01G05520, OBART01G05530, OBART01G05550, OBART01G05580, OBART01G05590, OBART01G05610, OBART01G05620, OBART01G05670, OBART01G05690, OBART01G05700, OBART01G05710, OBART01G05730, OBART01G05740,
OBART01G05750, OBART01G05780, OBART01G05810, OBART01G05890, OBART01G05900, OBART01G05910, OBART01G05920, OBART01G05940, OBART01G05980, OBART01G06000, OBART01G06010, OBART01G06040, OBART01G06060, OBART01G06080, OBART01G06090, OBART01G06100, OBART01G06120, OBART01G06140, OBART01G06170, OBART01G06180, OBART01G06190, OBART01G06200, OBART01G06220, OBART01G06260, OBART01G06280,
OBART01G06300, OBART01G06320, OBART01G06330, OBART01G06350, OBART01G06360, OBART01G06370, OBART01G06380, OBART01G06390, OBART01G06400, OBART01G06410, OBART01G06420, OBART01G06460, OBART01G06490, OBART01G06500, OBART01G06510, OBART01G06580, OBART01G06600, OBART01G06610, OBART01G06630, OBART01G06670, OBART01G06690, OBART01G06700, OBART01G06720, OBART01G06730, OBART01G06770,
OBART01G06820, OBART01G06840, OBART01G06860, OBART01G06880, OBART01G06900, OBART01G06930, OBART01G06950, OBART01G06980, OBART01G07040, OBART01G07050, OBART01G07060, OBART01G07110, OBART01G07120, OBART01G07210, OBART01G07220, OBART01G07260, OBART01G07270, OBART01G07360, OBART01G07430, OBART01G07480, OBART01G07510, OBART01G07550, OBART01G07560, OBART01G07600, OBART01G07660,
OBART01G07690, OBART01G07750, OBART01G07760, OBART01G07770, OBART01G07780, OBART01G07810, OBART01G07820, OBART01G07840, OBART01G07850, OBART01G07870, OBART01G07900, OBART01G07910, OBART01G07960, OBART01G08000, OBART01G08020, OBART01G08040, OBART01G08050, OBART01G08070, OBART01G08110, OBART01G08120, OBART01G08130, OBART01G08140, OBART01G08160, OBART01G08170, OBART01G08190,
OBART01G08230, OBART01G08250, OBART01G08260, OBART01G08320, OBART01G08340, OBART01G08360, OBART01G08440, OBART01G08450, OBART01G08460, OBART01G08480, OBART01G08560, OBART01G08590, OBART01G08620, OBART01G08640, OBART01G08660, OBART01G08680, OBART01G08690, OBART01G08700, OBART01G08760, OBART01G08810, OBART01G08820, OBART01G08830, OBART01G08850, OBART01G08860, OBART01G08870,
OBART01G08880, OBART01G08890, OBART01G08900, OBART01G08910, OBART01G08930, OBART01G08950, OBART01G08960, OBART01G08980, OBART01G09010, OBART01G09020, OBART01G09040, OBART01G09060, OBART01G09120, OBART01G09130, OBART01G09140, OBART01G09160, OBART01G09170, OBART01G09180, OBART01G09230, OBART01G09240, OBART01G09250, OBART01G09280, OBART01G09290, OBART01G09310, OBART01G09440,
OBART01G09460, OBART01G09520, OBART01G09560, OBART01G09580, OBART01G09610, OBART01G09620, OBART01G09640, OBART01G09690, OBART01G09710, OBART01G09740, OBART01G09750, OBART01G09760, OBART01G09780, OBART01G09790, OBART01G09840, OBART01G09850, OBART01G09890, OBART01G09910, OBART01G09920, OBART01G09930, OBART01G09940, OBART01G09950, OBART01G09990, OBART01G10030, OBART01G10040,
OBART01G10070, OBART01G10100, OBART01G10110, OBART01G10150, OBART01G10170, OBART01G10180, OBART01G10190, OBART01G10200, OBART01G10250, OBART01G10260, OBART01G10270, OBART01G10280, OBART01G10330, OBART01G10430, OBART01G10440, OBART01G10450, OBART01G10460, OBART01G10480, OBART01G10490, OBART01G10510, OBART01G10540, OBART01G10570, OBART01G10600, OBART01G10630, OBART01G10640,
OBART01G10650, OBART01G10660, OBART01G10740, OBART01G10780, OBART01G10820, OBART01G10840, OBART01G10850, OBART01G10860, OBART01G10880, OBART01G10890, OBART01G10900, OBART01G10910, OBART01G10930, OBART01G10950, OBART01G10960, OBART01G10990, OBART01G11000, OBART01G11060, OBART01G11070, OBART01G11080, OBART01G11090, OBART01G11110, OBART01G11130, OBART01G11140, OBART01G11150,
OBART01G11160, OBART01G11190, OBART01G11260, OBART01G11300, OBART01G11330, OBART01G11340, OBART01G11370, OBART01G11380, OBART01G11390, OBART01G11410, OBART01G11440, OBART01G11460, OBART01G11470, OBART01G11480, OBART01G11550, OBART01G11560, OBART01G11580, OBART01G11590, OBART01G11610, OBART01G11620, OBART01G11670, OBART01G11690, OBART01G11720, OBART01G11770, OBART01G11810,
OBART01G11820, OBART01G11830, OBART01G11840, OBART01G11880, OBART01G11890, OBART01G11920, OBART01G11930, OBART01G11950, OBART01G12020, OBART01G12030, OBART01G12090, OBART01G12100, OBART01G12130, OBART01G12180, OBART01G12190, OBART01G12200, OBART01G12250, OBART01G12270, OBART01G12300, OBART01G12320, OBART01G12360, OBART01G12380, OBART01G12390, OBART01G12410, OBART01G12420,
OBART01G12450, OBART01G12490, OBART01G12500, OBART01G12510, OBART01G12590, OBART01G12610, OBART01G12670, OBART01G12680, OBART01G12710, OBART01G12730, OBART01G12740, OBART01G12750, OBART01G12770, OBART01G12870, OBART01G12900, OBART01G13000, OBART01G13010, OBART01G13040, OBART01G13050, OBART01G13070, OBART01G13090, OBART01G13110, OBART01G13150, OBART01G13160, OBART01G13240,
OBART01G13270, OBART01G13350, OBART01G13360, OBART01G13400, OBART01G13420, OBART01G13450, OBART01G13470, OBART01G13550, OBART01G13570, OBART01G13600, OBART01G13660, OBART01G13730, OBART01G13750, OBART01G13760, OBART01G13800, OBART01G13810, OBART01G13820, OBART01G13840, OBART01G13850, OBART01G13860, OBART01G13870, OBART01G13890, OBART01G13900, OBART01G13910, OBART01G13920,
OBART01G13930, OBART01G13950, OBART01G14010, OBART01G14040, OBART01G14070, OBART01G14120, OBART01G14170, OBART01G14180, OBART01G14190, OBART01G14210, OBART01G14260, OBART01G14280, OBART01G14310, OBART01G14320, OBART01G14340, OBART01G14450, OBART01G14470, OBART01G14480, OBART01G14490, OBART01G14620, OBART01G14670, OBART01G14680, OBART01G14700, OBART01G14740, OBART01G14950,
OBART01G15000, OBART01G15030, OBART01G15110, OBART01G15150, OBART01G15160, OBART01G15190, OBART01G15200, OBART01G15210, OBART01G15220, OBART01G15250, OBART01G15260, OBART01G15300, OBART01G15320, OBART01G15330, OBART01G15340, OBART01G15360, OBART01G15380, OBART01G15420, OBART01G15430, OBART01G15450, OBART01G15470, OBART01G15480, OBART01G15490, OBART01G15500, OBART01G15540,
OBART01G15550, OBART01G15580, OBART01G15730, OBART01G15740, OBART01G15840, OBART01G15910, OBART01G15920, OBART01G15960, OBART01G15970, OBART01G15990, OBART01G16070, OBART01G16120, OBART01G16150, OBART01G16180, OBART01G16210, OBART01G16220, OBART01G16230, OBART01G16240, OBART01G16260, OBART01G16290, OBART01G16320, OBART01G16330, OBART01G16340, OBART01G16400, OBART01G16430,
OBART01G16440, OBART01G16460, OBART01G16540, OBART01G16600, OBART01G16610, OBART01G16690, OBART01G16700, OBART01G16720, OBART01G16760, OBART01G16860, OBART01G16880, OBART01G16910, OBART01G16930, OBART01G16940, OBART01G16980, OBART01G17000, OBART01G17040, OBART01G17070, OBART01G17080, OBART01G17110, OBART01G17130, OBART01G17140, OBART01G17170, OBART01G17180, OBART01G17210,
OBART01G17240, OBART01G17250, OBART01G17320, OBART01G17340, OBART01G17370, OBART01G17410, OBART01G17460, OBART01G17470, OBART01G17480, OBART01G17490, OBART01G17500, OBART01G17520, OBART01G17540, OBART01G17550, OBART01G17610, OBART01G17660, OBART01G17670, OBART01G17690, OBART01G17700, OBART01G17730, OBART01G17770, OBART01G17840, OBART01G17900, OBART01G17910, OBART01G17920,
OBART01G17930, OBART01G17940, OBART01G17950, OBART01G17970, OBART01G18060, OBART01G18070, OBART01G18110, OBART01G18120, OBART01G18140, OBART01G18170, OBART01G18210, OBART01G18270, OBART01G18280, OBART01G18320, OBART01G18340, OBART01G18350, OBART01G18410, OBART01G18460, OBART01G18480, OBART01G18540, OBART01G18560, OBART01G18610, OBART01G18620, OBART01G18640, OBART01G18670,
OBART01G18720, OBART01G18750, OBART01G18770, OBART01G18780, OBART01G18810, OBART01G18830, OBART01G18840, OBART01G18900, OBART01G18910, OBART01G18920, OBART01G18940, OBART01G18960, OBART01G18980, OBART01G19000, OBART01G19020, OBART01G19030, OBART01G19040, OBART01G19090, OBART01G19100, OBART01G19130, OBART01G19140, OBART01G19170, OBART01G19200, OBART01G19210, OBART01G19220,
OBART01G19230, OBART01G19250, OBART01G19260, OBART01G19290, OBART01G19300, OBART01G19330, OBART01G19350, OBART01G19360, OBART01G19420, OBART01G19480, OBART01G19500, OBART01G19520, OBART01G19540, OBART01G19550, OBART01G19560, OBART01G19570, OBART01G19610, OBART01G19640, OBART01G19650, OBART01G19700, OBART01G19730, OBART01G19750, OBART01G19780, OBART01G19790, OBART01G19810,
OBART01G19830, OBART01G19870, OBART01G19880, OBART01G19910, OBART01G19920, OBART01G19980, OBART01G20010, OBART01G20080, OBART01G20090, OBART01G20120, OBART01G20140, OBART01G20150, OBART01G20160, OBART01G20170, OBART01G20230, OBART01G20260, OBART01G20280, OBART01G20290, OBART01G20320, OBART01G20330, OBART01G20390, OBART01G20480, OBART01G20520, OBART01G20570, OBART01G20590,
OBART01G20620, OBART01G20650, OBART01G20660, OBART01G20710, OBART01G20770, OBART01G20790, OBART01G20820, OBART01G20870, OBART01G20890, OBART01G20900, OBART01G20930, OBART01G20960, OBART01G21000, OBART01G21010, OBART01G21030, OBART01G21060, OBART01G21070, OBART01G21090, OBART01G21100, OBART01G21110, OBART01G21120, OBART01G21130, OBART01G21140, OBART01G21160, OBART01G21170,
OBART01G21200, OBART01G21230, OBART01G21240, OBART01G21300, OBART01G21310, OBART01G21330, OBART01G21350, OBART01G21370, OBART01G21400, OBART01G21410, OBART01G21440, OBART01G21540, OBART01G21560, OBART01G21580, OBART01G21620, OBART01G21640, OBART01G21690, OBART01G21700, OBART01G21710, OBART01G21730, OBART01G21760, OBART01G21820, OBART01G21830, OBART01G21900, OBART01G21940,
OBART01G21970, OBART01G21980, OBART01G21990, OBART01G22010, OBART01G22020, OBART01G22090, OBART01G22110, OBART01G22120, OBART01G22130, OBART01G22150, OBART01G22220, OBART01G22230, OBART01G22280, OBART01G22290, OBART01G22310, OBART01G22330, OBART01G22360, OBART01G22380, OBART01G22390, OBART01G22410, OBART01G22420, OBART01G22430, OBART01G22480, OBART01G22500, OBART01G22530,
OBART01G22550, OBART01G22610, OBART01G22620, OBART01G22670, OBART01G22710, OBART01G22720, OBART01G22730, OBART01G22750, OBART01G22770, OBART01G22780, OBART01G22790, OBART01G22810, OBART01G22840, OBART01G22860, OBART01G22910, OBART01G22920, OBART01G22960, OBART01G23000, OBART01G23020, OBART01G23050, OBART01G23060, OBART01G23110, OBART01G23130, OBART01G23160, OBART01G23170,
OBART01G23180, OBART01G23210, OBART01G23240, OBART01G23260, OBART01G23300, OBART01G23330, OBART01G23340, OBART01G23350, OBART01G23360, OBART01G23370, OBART01G23400, OBART01G23420, OBART01G23490, OBART01G23520, OBART01G23560, OBART01G23610, OBART01G23630, OBART01G23650, OBART01G23680, OBART01G23720, OBART01G23730, OBART01G23770, OBART01G23790, OBART01G23800, OBART01G23810,
OBART01G23820, OBART01G23860, OBART01G23870, OBART01G23900, OBART01G24000, OBART01G24010, OBART01G24020, OBART01G24080, OBART01G24100, OBART01G24120, OBART01G24130, OBART01G24140, OBART01G24150, OBART01G24160, OBART01G24210, OBART01G24300, OBART01G24310, OBART01G24340, OBART01G24350, OBART01G24380, OBART01G24390, OBART01G24420, OBART01G24450, OBART01G24510, OBART01G24530,
OBART01G24550, OBART01G24570, OBART01G24600, OBART01G24650, OBART01G24660, OBART01G24690, OBART01G24710, OBART01G24730, OBART01G24810, OBART01G24840, OBART01G24860, OBART01G24900, OBART01G24910, OBART01G24940, OBART01G25010, OBART01G25040, OBART01G25060, OBART01G25100, OBART01G25110, OBART01G25170, OBART01G25190, OBART01G25200, OBART01G25270, OBART01G25290, OBART01G25330,
OBART01G25370, OBART01G25380, OBART01G25390, OBART01G25400, OBART01G25420, OBART01G25430, OBART01G25460, OBART01G25470, OBART01G25490, OBART01G25510, OBART01G25550, OBART01G25620, OBART01G25630, OBART01G25650, OBART01G25720, OBART01G25760, OBART01G25770, OBART01G25780, OBART01G25800, OBART01G25850, OBART01G25890, OBART01G25910, OBART01G25970, OBART01G26000, OBART01G26010,
OBART01G26040, OBART01G26080, OBART01G26120, OBART01G26140, OBART01G26150, OBART01G26230, OBART01G26270, OBART01G26290, OBART01G26300, OBART01G26370, OBART01G26410, OBART01G26440, OBART01G26460, OBART01G26550, OBART01G26560, OBART01G26580, OBART01G26590, OBART01G26600, OBART01G26650, OBART01G26670, OBART01G26680, OBART01G26690, OBART01G26720, OBART01G26740, OBART01G26810,
OBART01G26820, OBART01G26830, OBART01G26860, OBART01G26940, OBART01G26950, OBART01G26990, OBART01G27000, OBART01G27010, OBART01G27050, OBART01G27070, OBART01G27080, OBART01G27110, OBART01G27140, OBART01G27170, OBART01G27200, OBART01G27270, OBART01G27300, OBART01G27320, OBART01G27340, OBART01G27360, OBART01G27390, OBART01G27400, OBART01G27430, OBART01G27450, OBART01G27500,
OBART01G27530, OBART01G27540, OBART01G27560, OBART01G27640, OBART01G27680, OBART01G27690, OBART01G27710, OBART01G27920, OBART01G27940, OBART01G27980, OBART01G28000, OBART01G28030, OBART01G28070, OBART01G28080, OBART01G28110, OBART01G28150, OBART01G28190, OBART01G28210, OBART01G28250, OBART01G28270, OBART01G28290, OBART01G28320, OBART01G28330, OBART01G28350, OBART01G28370,
OBART01G28430, OBART01G28460, OBART01G28470, OBART01G28570, OBART01G28580, OBART01G28670, OBART01G28790, OBART01G28880, OBART01G28950, OBART01G29020, OBART01G29030, OBART01G29070, OBART01G29110, OBART01G29150, OBART01G29160, OBART01G29190, OBART01G29230, OBART01G29240, OBART01G29250, OBART01G29260, OBART01G29270, OBART01G29280, OBART01G29290, OBART01G29300, OBART01G29330,
OBART01G29340, OBART01G29410, OBART01G29460, OBART01G29510, OBART01G29520, OBART01G29530, OBART01G29540, OBART01G29580, OBART01G29600, OBART01G29610, OBART01G29650, OBART01G29710, OBART01G29720, OBART01G29760, OBART01G29790, OBART01G29810, OBART01G29820, OBART01G29850, OBART01G29860, OBART01G29870, OBART01G29900, OBART01G29930, OBART01G29940, OBART01G29950, OBART01G29970,
OBART01G29980, OBART01G29990, OBART01G30010, OBART01G30050, OBART01G30060, OBART01G30070, OBART01G30110, OBART01G30120, OBART01G30130, OBART01G30140, OBART01G30170, OBART01G30220, OBART01G30240, OBART01G30250, OBART01G30260, OBART01G30270, OBART01G30320, OBART01G30340, OBART01G30360, OBART01G30400, OBART01G30420, OBART01G30430, OBART01G30490, OBART01G30500, OBART01G30560,
OBART01G30590, OBART01G30630, OBART01G30650, OBART01G30660, OBART01G30680, OBART01G30710, OBART01G30860, OBART01G30870, OBART01G30890, OBART01G30930, OBART01G30950, OBART01G30970, OBART01G30980, OBART01G30990, OBART01G31010, OBART01G31020, OBART01G31030, OBART01G31040, OBART01G31050, OBART01G31070, OBART01G31080, OBART01G31090, OBART01G31120, OBART01G31150, OBART01G31160,
OBART01G31180, OBART01G31190, OBART01G31210, OBART01G31230, OBART01G31290, OBART01G31320, OBART01G31330, OBART01G31340, OBART01G31390, OBART01G31400, OBART01G31530, OBART01G31540, OBART01G31550, OBART01G31570, OBART01G31580, OBART01G31590, OBART01G31610, OBART01G31660, OBART01G31670, OBART01G31680, OBART01G31760, OBART01G31780, OBART01G31830, OBART01G31870, OBART01G31880,
OBART01G31890, OBART01G31900, OBART01G31910, OBART01G31930, OBART01G31990, OBART01G32020, OBART01G32040, OBART01G32060, OBART01G32070, OBART01G32080, OBART01G32090, OBART01G32100, OBART01G32120, OBART01G32180, OBART01G32190, OBART01G32200, OBART01G32210, OBART01G32220, OBART01G32250, OBART01G32270, OBART01G32300, OBART01G32310, OBART01G32330, OBART01G32340, OBART01G32440,
OBART01G32460, OBART01G32490, OBART01G32510, OBART01G32560, OBART01G32570, OBART01G32590, OBART01G32660, OBART01G32670, OBART01G32680, OBART01G32710, OBART01G32720, OBART01G32730, OBART01G32740, OBART01G32820, OBART01G32840, OBART01G32890, OBART01G32900, OBART01G32910, OBART01G32960, OBART01G32970, OBART01G32980, OBART01G33000, OBART01G33100, OBART01G33160, OBART01G33190,
OBART01G33210, OBART01G33250, OBART01G33270, OBART01G33290, OBART01G33320, OBART01G33330, OBART01G33400, OBART01G33410, OBART01G33420, OBART01G33430, OBART01G33470, OBART01G33490, OBART01G33660, OBART01G33680, OBART01G33760, OBART01G33780, OBART01G33860, OBART01G33870, OBART01G33910, OBART01G33920, OBART01G33940, OBART01G33950, OBART01G33980, OBART01G34030, OBART01G34070,
OBART01G34110, OBART01G34130, OBART01G34140, OBART01G34190, OBART01G34200, OBART01G34210, OBART01G34270, OBART01G34290, OBART01G34300, OBART01G34310, OBART01G34350, OBART01G34380, OBART01G34390, OBART01G34420, OBART01G34430, OBART01G34470, OBART01G34480, OBART01G34490, OBART01G34500, OBART01G34510, OBART01G34530, OBART01G34540, OBART01G34550, OBART01G34560, OBART01G34590,
OBART01G34620, OBART01G34640, OBART01G34680, OBART01G34760, OBART01G34800, OBART01G34840, OBART01G34910, OBART01G34950, OBART01G34960, OBART01G34970, OBART01G34980, OBART01G34990, OBART01G35000, OBART01G35010, OBART01G35030, OBART01G35090, OBART01G35110, OBART01G35120, OBART01G35250, OBART01G35260, OBART01G35270, OBART01G35290, OBART01G35300, OBART01G35340, OBART01G35360,
OBART01G35370, OBART01G35400, OBART01G35410, OBART01G35420, OBART01G35470, OBART01G35480, OBART01G35490, OBART01G35530, OBART01G35570, OBART01G35600, OBART01G35620, OBART01G35770, OBART01G35820, OBART01G35830, OBART01G35840, OBART01G35870, OBART01G35880, OBART01G35900, OBART01G35910, OBART01G35930, OBART01G35950, OBART01G35960, OBART01G36000, OBART01G36020, OBART01G36080,
OBART01G36120, OBART01G36150, OBART01G36160, OBART01G36200, OBART01G36220, OBART01G36280, OBART01G36290, OBART01G36300, OBART01G36310, OBART01G36340, OBART01G36350, OBART01G36390, OBART01G36410, OBART01G36440, OBART01G36450, OBART01G36460, OBART01G36490, OBART01G36530, OBART01G36540, OBART01G36570, OBART01G36610, OBART01G36620, OBART01G36650, OBART01G36670, OBART01G36700,
OBART01G36730, OBART01G36810, OBART01G36820, OBART01G36830, OBART01G36880, OBART01G36890, OBART01G36900, OBART01G36920, OBART01G36940, OBART01G36950, OBART01G36960, OBART01G36980, OBART01G37000, OBART01G37010, OBART01G37020, OBART01G37040, OBART01G37060, OBART01G37130, OBART01G37140, OBART01G37150, OBART01G37160, OBART01G37200, OBART01G37230, OBART01G37240, OBART01G37250,
OBART01G37270, OBART01G37300, OBART01G37340, OBART01G37360, OBART01G37380, OBART01G37390, OBART01G37450, OBART01G37500, OBART01G37510, OBART01G37520, OBART01G37640, OBART01G37650, OBART01G37730, OBART01G37770, OBART01G37840, OBART01G37850, OBART01G37890, OBART01G37900, OBART01G37920, OBART01G37930, OBART01G37940, OBART01G37950, OBART01G37960, OBART01G37990, OBART01G38000,
OBART01G38040, OBART01G38060, OBART01G38090, OBART01G38140, OBART01G38170, OBART01G38180, OBART01G38210, OBART01G38220, OBART01G38230, OBART01G38260, OBART01G38290, OBART01G38350, OBART01G38400, OBART01G38410, OBART01G38460, OBART01G38490, OBART01G38530, OBART01G38580, OBART01G38590, OBART01G38650, OBART01G38660, OBART01G38670, OBART01G38680, OBART01G38700, OBART01G38730,
OBART01G38740, OBART01G38750, OBART01G38760, OBART01G38800, OBART01G38820, OBART01G38850, OBART01G38860, OBART01G38870, OBART01G38910, OBART01G38920, OBART01G38930, OBART01G38960, OBART01G38980, OBART01G38990, OBART01G39000, OBART01G39010, OBART01G39020, OBART01G39070, OBART01G39130, OBART01G39140, OBART01G39160, OBART01G39210, OBART01G39230, OBART01G39270, OBART01G39300,
OBART01G39310, OBART01G39340, OBART01G39360, OBART01G39380, OBART01G39410, OBART01G39510, OBART01G39540, OBART01G39610, OBART01G39620, OBART01G39640, OBART01G39670, OBART01G39680, OBART01G39690, OBART01G39720, OBART01G39760, OBART01G39770, OBART01G39780, OBART01G39790, OBART01G39800, OBART01G39820, OBART01G39850, OBART01G39860, OBART01G39880, OBART01G39890, OBART01G39900,
OBART01G39940, OBART01G39960, OBART01G39970, OBART01G40030, OBART01G40100, OBART01G40140, OBART01G40210, OBART01G40230, OBART01G40270, OBART01G40310, OBART01G40340, OBART01G40360, OBART01G40370, OBART01G40390, OBART01G40400, OBART01G40440, OBART01G40520, OBART01G40530, OBART01G40560, OBART01G40600, OBART01G40660, OBART01G40670, OBART01G40680, OBART01G40700, OBART01G40710,
OBART01G40730, OBART01G40750, OBART01G40760, OBART01G40770, OBART01G40800, OBART01G40850, OBART01G40880, OBART01G40900, OBART01G40910, OBART01G40930, OBART01G40960, OBART01G41010, OBART01G41030, OBART01G41040, OBART01G41050, OBART01G41070, OBART01G41080, OBART01G41110, OBART01G41120, OBART01G41160, OBART01G41200, OBART01G41210, OBART01G41230, OBART01G41270, OBART01G41300,
OBART01G41310, OBART01G41360, OBART01G41370, OBART01G41400, OBART01G41410, OBART01G41430, OBART01G41440, OBART01G41450, OBART01G41460, OBART01G41510, OBART01G41530, OBART01G41540, OBART01G41660, OBART01G41670, OBART01G41680, OBART01G41710, OBART01G41750, OBART01G41770, OBART01G41780, OBART01G41800, OBART01G41810, OBART01G41830, OBART01G41860, OBART01G41870, OBART01G41880,
OBART01G41890, OBART01G41900, OBART01G41910, OBART01G41920, OBART01G41950, OBART01G41980, OBART01G41990, OBART01G42000, OBART01G42010, OBART01G42040, OBART01G42050, OBART01G42090, OBART01G42100, OBART01G42110, OBART01G42120, OBART01G42150, OBART01G42170, OBART01G42230, OBART01G42250, OBART01G42290, OBART01G42340, OBART01G42350, OBART01G42370, OBART01G42380, OBART01G42430,
OBART01G42440, OBART01G42450, OBART01G42460, OBART01G42480, OBART01G42490, OBART01G42520, OBART01G42550, OBART01G42560, OBART01G42570, OBART01G42590, OBART01G42600, OBART01G42620, OBART01G42630, OBART01G42660, OBART01G42670, OBART01G42700, OBART01G42710, OBART01G42720, OBART01G42750, OBART01G42770, OBART01G42780, OBART01G42800, OBART01G42810, OBART01G42820, OBART01G42840,
OBART01G42850, OBART01G42900, OBART01G42920, OBART01G42930, OBART01G42990, OBART01G43020, OBART01G43070, OBART01G43120, OBART01G43130, OBART01G43140, OBART01G43190, OBART01G43220, OBART01G43260, OBART01G43270, OBART01G43280, OBART01G43290, OBART01G43320, OBART01G43370, OBART01G43450, OBART01G43510, OBART01G43540, OBART01G43560, OBART01G43590, OBART01G43600, OBART01G43610,
OBART01G43630, OBART01G43640, OBART01G43660, OBART01G43710, OBART01G43720, OBART01G43760, OBART01G43810, OBART01G43820, OBART01G43830, OBART01G43850, OBART01G43870, OBART01G43880, OBART01G43950, OBART01G43960, OBART01G43970, OBART01G43980, OBART01G44010, OBART01G44030, OBART01G44100, OBART01G44130, OBART01G44140, OBART01G44160, OBART01G44170, OBART01G44180, OBART01G44230
